Organism: Paenarthrobacter aurescens TC1 ATCC BAA-1386, genome GCF_000014925.1 (Actinomycetota); 11 of 16 orthologous groups of one pathway present.

- RsmA, 16S rRNA A1518 and A1519 N6-dimethyltransferase RsmA/KsgA/DIM1 (COG0030; EC 2.1.1.182): AAUR_RS06665 (WP_011774066.1, 293 aa)
- RsmB, 16S rRNA C967 or C1407 C5-methylase, RsmB/RsmF family (COG0144; EC 2.1.1.176): AAUR_RS09100 (WP_011774519.1, 516 aa)
- RsmC, 16S rRNA G1207 or 23S rRNA G1835 methylase RsmC/RlmG (COG2813; EC 2.1.1.172;EC 2.1.1.174): AAUR_RS07990 (WP_011774310.1, 204 aa), AAUR_RS11745 (WP_238324647.1, 373 aa)
- RsmD, 16S rRNA G966 N2-methylase RsmD (COG0742; EC 2.1.1.171): AAUR_RS12350 (WP_238324317.1, 188 aa)
- RsmE, 16S rRNA U1498 N3-methylase RsmE (COG1385; EC 2.1.1.193): AAUR_RS11135 (WP_011774918.1, 255 aa)
- RsmG, 16S rRNA G527 N7-methylase RsmG (COG0357; EC 2.1.1.170): AAUR_RS20955 (WP_011776793.1, 216 aa)
- RmsH, 16S rRNA C1402 N4-methylase RsmH (COG0275; EC 2.1.1.199): AAUR_RS08490 (WP_051024932.1, 332 aa)
- RsmI, 16S rRNA C1402 (ribose-2'-O) methylase RsmI (COG0313; EC 2.1.1.198): AAUR_RS06630 (WP_187329952.1, 289 aa)
- RimM, 16S rRNA maturation factor RimM (COG0806): AAUR_RS12220 (WP_187329883.1, 184 aa)
- RsuA, 16S rRNA U516 or 23S rRNA U2605 pseudouridylate synthase RsuA (COG1187; EC 5.4.99.19): AAUR_RS08340 (WP_011774381.1, 404 aa)
- YbeY, 16S rRNA maturation RNase YbeY (COG0319): AAUR_RS11120 (WP_011774915.1, 157 aa)
Not found in this genome: IMP4 (COG2136), Nop10 (COG2260), Tsr3 (COG2042), GAR1 (COG3277), RlmE (COG0293)

Pathway or system: 16S rRNA modification.
